Alginate biosynthesis in Brumimicrobium oceani

Class: Glycan biosynthesis. Proteins placed by automatic annotation (unreviewed entries).

Other members. Genes: DIT68_04790 (A0A2U2XFI8), DIT68_01865 (A0A2U2XH13)
